Target: Gpd1l
Organism: Rattus norvegicus (translated from human by orthology)
Evidence: text mining, prediction, high-throughput screens or automatic expansion of pathway diagrams; not curated as such by hand
Identifier: D3ZAP9

Text-mined or predicted regulation:
- Transcription factors without a cited paper, each regulates transcription of Gpd1l: A0A8I5ZMQ8, E2f4, Egr1, Esr1, Ets1, Fos, Gata2, Gata3, Runx1, Spi1, Tal1, Tfap2c [PAZAR, DoRothEA confidence D]; A6IXY6, A6K7B1, Ep300 [ENCODE-distal]; Foxa1 [ENCODE-distal, PAZAR, DoRothEA confidence D]; Mitf [ARACNe-GTEx, PAZAR, DoRothEA confidence D]; Nfyb [ReMap, DoRothEA confidence D]